Pathway: Riboflavin metabolism - Janibacter terrae
KEGG pathway jtr00740
Organism: Janibacter terrae (Prokaryotes > Bacteria > Actinomycetota > Janibacter)
Derived from the reference map by orthology, which does not show that the pathway is active here.
Only part of this genome's gene assignments is listed here.
Class: Metabolism > Metabolism of cofactors and vitamins

[Reactions]
GTP => 2,5-Diamino-6-(5-phospho-D-ribosylamino)pyrimidin-4(3H)-one. GTP + 4 H2O <=> Formate + 2,5-Diamino-6-(5-phospho-D-ribosylamino)pyrimidin-4(3H)-one + 2 Orthophosphate (R00425, EC 3.5.4.25). Catalysed by GTP cyclohydrolase II: ribA (V3C34_15395).
2,5-Diamino-6-(5-phospho-D-ribosylamino)pyrimidin-4(3H)-one => 5-Amino-6-(5'-phosphoribosylamino)uracil. 2,5-Diamino-6-(5-phospho-D-ribosylamino)pyrimidin-4(3H)-one + H2O <=> 5-Amino-6-(5'-phosphoribosylamino)uracil + Ammonia (R03459, EC 3.5.4.26). Catalysed by diaminohydroxyphosphoribosylaminopyrimidine deaminase / 5-amino-6-(5-phosphoribosylamino)uracil reductase: ribD (V3C34_15500).
5-Amino-6-(5'-phosphoribosylamino)uracil => 5-Amino-6-(5'-phospho-D-ribitylamino)uracil. 5-Amino-6-(5'-phospho-D-ribitylamino)uracil + NADP+ <=> 5-Amino-6-(5'-phosphoribosylamino)uracil + NADPH + H+ (R03458, EC 1.1.1.193). Catalysed by diaminohydroxyphosphoribosylaminopyrimidine deaminase / 5-amino-6-(5-phosphoribosylamino)uracil reductase: ribD.
5-Amino-6-(1-D-ribitylamino)uracil + L-3,4-Dihydroxybutan-2-one 4-phosphate => 6,7-Dimethyl-8-(D-ribityl)lumazine. 5-Amino-6-(1-D-ribitylamino)uracil + L-3,4-Dihydroxybutan-2-one 4-phosphate <=> 6,7-Dimethyl-8-(D-ribityl)lumazine + 2 H2O + Orthophosphate (R04457, EC 2.5.1.78). Catalysed by 6,7-dimethyl-8-ribityllumazine synthase: ribH (V3C34_15485).
Prenol => Dimethylallyl phosphate. Prenol + ATP <=> Dimethylallyl phosphate + ADP (R12897, EC 2.7.1.-). Catalysed by hydroxyethylthiazole kinase: thiM (V3C34_06210).
